One subsystem of EMBL GEMs Dechloromonas agitata is5, a genome-scale metabolic model of Dechloromonas agitata is5: 4 reactions and 5 genes.
The model file names no subsystems; reactions are grouped by the subsystem or pathway that their identifiers have in BiGG, VMH, KEGG or MetaCyc, so a group may be only a fragment of its pathway.

1. Glutamine synthetase, EC 6.3.1.2
   ATP + L-Glutamate + Ammonium => ADP + L-Glutamine + H+ + Phosphate  (cytosol)
   Genes: WP_027457352.1

2. Glutamate synthase (NADPH), EC 1.4.1.13
   2-Oxoglutarate + L-Glutamine + H+ + NADPH => 2 L-Glutamate + NADP+  (cytosol)
   Genes: WP_027456766.1 and WP_027456767.1

3. Glutamate dehydrogenase  NAD, EC 1.4.1.4
   L-Glutamate + H2O + NAD+ => 2-Oxoglutarate + H+ + NADH + Ammonium  (cytosol)
   Genes: WP_027456550.1 or WP_027458383.1

4. Glutamate dehydrogenase (NADP), EC 1.4.1.4
   L-Glutamate + H2O + NADP+ <=> 2-Oxoglutarate + H+ + NADPH + Ammonium  (cytosol)
   Genes: WP_027456550.1 or WP_027458383.1

Genes: WP_027457352.1, WP_027456550.1, WP_027458383.1, WP_027456766.1, WP_027456767.1

Subsystem: Glutamate metabolism